Pathway: Vancomycin resistance - Klebsiella huaxiensis
KEGG pathway klw01502
Organism: Klebsiella huaxiensis (Prokaryotes > Bacteria > Enterobacteria > Klebsiella)
Genes are placed on KEGG's reference pathway by orthology. The organism may not use every step.
Class: Human Diseases > Drug resistance: antimicrobial

[Genes]
- DA718_22520: D-alanine--D-alanine ligase [K01921; EC 6.3.2.4]
- DA718_23770: D-alanine--D-alanine ligase [K01921; EC 6.3.2.4]
- alr (DA718_11385): alanine racemase [K01775; EC 5.1.1.1]
- alr (DA718_27470): alanine racemase [K01775; EC 5.1.1.1]
- murF (DA718_23800): UDP-N-acetylmuramoyl-tripeptide--D-alanyl-D-alanine ligase [K01929; EC 6.3.2.10]
- DA718_23795: phospho-N-acetylmuramoyl-pentapeptide-transferase [K01000; EC 2.7.8.13]
- murG (DA718_23780): undecaprenyldiphospho-muramoylpentapeptide beta-N-acetylglucosaminyltransferase [K02563; EC 2.4.1.227]
